Organism: Thermococcus peptonophilus. Proteins placed by automatic annotation (unreviewed entries).

Sub-pathway: D-fructose 6-phosphate from D-ribulose 5-phosphate and formaldehyde
Step 1 of 2: 3-hexulose-6-phosphate synthase (EC 4.1.2.43). Genes: A0127_02350 (A0A142CTI9)
  D-ribulose 5-phosphate + formaldehyde = D-arabino-hex-3-ulose 6-phosphate [RHEA:25201]

Pathway: formaldehyde assimilation via RuMP pathway (one-carbon metabolism) in Thermococcus peptonophilus.
